Organism: Brassica oleracea
Source: MapMan bin assignment (PLAZA 5.0)

Genes assigned to this bin (12):
BolC9t54996H, BolC4t24241H, BolC6t38068H, BolC9t57002H, BolC3t18731H, BolC2t06263H, BolC9t59676H, BolC1t02022H, BolC2t08148H, BolC1t03724H, BolC7t45918H, BolC3t12895H

MapMan bin: Phytohormone action > gibberellin > biosynthesis > gibberellin 20-oxidase
Identifier: 11.6.1.5
Parent bin: Phytohormone action > gibberellin > biosynthesis
